(R,R)-butane-2,3-diol biosynthesis in Dyadobacter soli

Class: Polyol metabolism. Proteins placed by automatic annotation (unreviewed entries).

Sub-pathway: (R,R)-butane-2,3-diol from pyruvate
Step 2 of 3: acetolactate decarboxylase (EC 4.1.1.5). Genes: SAMN04487996_119178 (A0A1G7V2D2)
  (2S)-2-acetolactate + H(+) = (R)-acetoin + CO2 [RHEA:21580]
